AGORA2 Roseburia faecis M72: Pyruvate metabolism
Organism: Roseburia faecis M72
14 reactions and 15 genes.

- D-Glyceraldehyde + H+ + NADH ⇌ Glycerol + NAD+ in the cytosol. alcohol dehydrogenase (glycerol) (EC 1.1.1.1), encoded by M72_RS13670 or M72_RS01595.
- H2O + (R)-S-lactoylglutathionate(1-) → Reduced glutathione + H+ + D-lactate in the cytosol. Hydroxyacylglutathione Hydrolase (EC 3.1.2.6), encoded by M72_RS02380.
- D-lactate + NAD+ ⇌ H+ + NADH + Pyruvate in the cytosol. D-Lactate Dehydrogenase (EC 1.1.1.28), no gene assigned.
- CoA + Pyruvate → Acetyl-CoA + Formate in the cytosol. pyruvate formate lyase (EC 2.3.1.54), encoded by M72_RS05230 or M72_RS05225.
- Acetyl-CoA + Carboxybiotin-carboxyl-carrier protein → Holocarboxylase (biotin covalent bound to Lys residue of apoC) + Malonyl-CoA in the cytosol. Acetyl-CoA:carbon-dioxide ligase (ADP-forming) (EC 6.4.1.2), encoded by M72_RS08360 and (M72_RS08360 or M72_RS11595).
- Acetyl-CoA + CO2 + Reduced ferredoxin ⇌ CoA + Oxidized ferredoxin + H+ + Pyruvate in the cytosol. Pyruvate-flavodoxin oxidoreductase (EC 1.2.7.-) (EC 1.2.7.1), encoded by M72_RS10855.
- Acetyl-CoA + phosphate ⇌ Acetyl phosphate + CoA in the cytosol. phosphotransacetylase (EC 2.3.1.8), encoded by M72_RS01130.
- Acetate + ATP ⇌ Acetyl phosphate + ADP in the cytosol. acetate kinase (EC 2.7.2.1), encoded by M72_RS12505.
- Acetyl phosphate + H2O → Acetate + H+ + phosphate in the cytosol. acylphosphatase (2) (EC 3.6.1.7), encoded by M72_RS11465.
- 2 Ferricytochrome c + L-lactate → 2 Ferrocytochrome C + 2 H+ + Pyruvate in the cytosol. L-Lactate dehydrogenase, irreversible, encoded by M72_RS13180 or M72_RS01675.
- L-lactate + Ubiquinone-8 → Pyruvate + Ubiquinol-8 in the cytosol. L-Lactate dehydrogenase (ubiquinone) (EC 1.1.2.3), encoded by M72_RS01675 or M72_RS13180.
- L-lactate + Menaquinone 8 → Menaquinol 8 + Pyruvate in the cytosol. L-Lactate dehydrogenase (menaquinone) (EC 1.1.2.3), encoded by M72_RS01675 or M72_RS13180.
- L-malate + NADP+ → CO2 + NADPH + Pyruvate in the cytosol. Malic Enzyme (NADP) (EC 1.1.1.40), encoded by M72_RS12880.
- Dihydroxyacetone phosphate → methylglyoxal + phosphate in the cytosol. Methylglyoxal Synthase (EC 4.2.3.3), encoded by M72_RS07910.